Citrate cycle (TCA cycle) in unclassified RF39 Mollicutes (metagenomic species pangenome msp_1157)
Subsystem of Gut microbiome atlas model msp_1157, a genome-scale metabolic model of unclassified RF39 Mollicutes (metagenomic species pangenome msp_1157). It holds 3 reactions.
The model file names no subsystems; reactions are grouped by the subsystem or pathway that their identifiers have in BiGG, VMH, KEGG or MetaCyc, so a group may be only a fragment of its pathway.

1. Pyruvate:carbon-dioxide ligase (ADP-forming), EC 6.4.1.1
   ATP + Pyruvate + H2CO3 <=> ADP + Phosphate + Oxaloacetate + H+  (cytosol)

2. Succinate:ubiquinone oxidoreductase, EC 1.3.5.1
   Succinate + Q <=> Fumarate + QH2  (cytosol)

3. 2-oxoglutarate:ferredoxin oxidoreductase (decarboxylating), EC 1.2.7.3
   CoA + 2-Oxoglutarate + 2 Oxidizedferredoxin => CO2 + 2 H+ + Succinyl-CoA + 2 Reducedferredoxin  (cytosol)